One subsystem of EMBL GEMs Knoellia aerolata DSM 18566, a genome-scale metabolic model of Knoellia aerolata DSM 18566: 22 reactions and 29 genes.
The model file names no subsystems; reactions are grouped by the subsystem or pathway that their identifiers have in BiGG, VMH, KEGG or MetaCyc, so a group may be only a fragment of its pathway.

1. Alcohol dehydrogenase (ethanol, NADP), EC 1.1.1.1, 1.1.1.184, 1.1.1.2
   Ethanol + NADP+ <-> Acetaldehyde + H+ + NADPH  (cytosol)
   Genes: WP_035933250.1 or WP_035939689.1

2. Enolase, EC 4.2.1.11
   D-Glycerate 2-phosphate <-> H2O + Phosphoenolpyruvate  (cytosol)
   Genes: WP_035939440.1

3. Pyruvate kinase, EC 2.7.1.40
   ADP + H+ + Phosphoenolpyruvate -> ATP + Pyruvate  (cytosol)
   Genes: WP_035932084.1

4. Pyruvate dehydrogenase, EC 2.3.1.12
   CoA + NAD+ + Pyruvate -> Acetyl-CoA + CO2 + NADH  (cytosol)
   Genes: WP_035932843.1 and WP_035936446.1 and WP_035940632.1

5. Pyruvate-ferredoxin oxidoreductase, EC 1.2.7.1, 1.2.7.11
   CoA + Pyruvate + 2 Oxidized ferredoxin -> Acetyl-CoA + CO2 + H+ + 2 Reduced ferredoxin  (cytosol)
   Genes: WP_035938280.1

6. Phosphoenolpyruvate synthase, EC 2.7.9.2
   ATP + H2O + Pyruvate -> AMP + 2 H+ + Phosphoenolpyruvate + Phosphate  (cytosol)
   Genes: WP_084108865.1

7. Fructose-bisphosphate aldolase, EC 4.1.2.13
   D-Fructose 1,6-bisphosphate <-> Dihydroxyacetone phosphate + Glyceraldehyde 3-phosphate  (cytosol)
   Genes: WP_035936056.1 or WP_035937687.1 or WP_052112915.1

8. Triose-phosphate isomerase, EC 5.3.1.1
   Dihydroxyacetone phosphate <-> Glyceraldehyde 3-phosphate  (cytosol)
   Genes: WP_035932186.1 or WP_035932187.1

9. Glyceraldehyde-3-phosphate dehydrogenase, EC 1.2.1.59
   Glyceraldehyde 3-phosphate + NAD+ + Phosphate <-> 3-Phospho-D-glyceroyl phosphate + H+ + NADH  (cytosol)
   Genes: WP_035932184.1

10. Phosphoglycerate kinase, EC 2.7.2.3
   3-Phospho-D-glycerate + ATP <-> 3-Phospho-D-glyceroyl phosphate + ADP  (cytosol)
   Genes: WP_035932186.1

11. Fructose-bisphosphatase, EC 3.1.3.11
   D-Fructose 1,6-bisphosphate + H2O -> D-Fructose 6-phosphate + Phosphate  (cytosol)
   Genes: WP_035931851.1 or WP_035936608.1

12. Glucose 6 phosphate isomerase, EC 5.3.1.9
   Beta D glucose 6 phosphate <-> D-Fructose 6-phosphate  (cytosol)
   Genes: WP_035932193.1

13. Glucose-6-phosphate isomerase, EC 5.3.1.9
   D-Glucose 6-phosphate <-> D-Fructose 6-phosphate  (cytosol)
   Genes: WP_035932193.1

14. Glycine-cleavage complex, EC 1.8.1.4
   NAD+ + Dihydrolipolprotein -> H+ + NADH + Lipoylprotein  (cytosol)

15. Hexokinase (D-glucose:ATP), EC 2.7.1.2
   ATP + D-Glucose -> ADP + D-Glucose 6-phosphate + H+  (cytosol)
   Genes: WP_035937250.1

16. PEPCK re, EC 4.1.1.32
   GTP + Oxaloacetate -> CO2 + GDP + Phosphoenolpyruvate  (cytosol)
   Genes: WP_035938000.1

17. Phosphoglycerate mutase, EC 5.4.2.12
   D-Glycerate 2-phosphate <-> 3-Phospho-D-glycerate  (cytosol)
   Genes: WP_035938510.1 or WP_035940038.1 or WP_035940132.1 or WP_084108045.1

18. 1,4-alpha-glucan branching enzyme (glycogen -> bglycogen), EC 2.4.1.18
   Glycogen -> Branching glycogen  (cytosol)
   Genes: WP_052112517.1

19. Glycogen debranching enzyme (bglycogen -> glycogen), EC 2.4.1.18
   Branching glycogen -> Glycogen  (cytosol)
   Genes: WP_035939959.1

20. Glycogen phosphorylase
   Glycogen + Phosphate -> D-Glucose 1-phosphate  (cytosol)
   Genes: WP_035932600.1 or WP_052112517.1

21. Glucose-1-phosphate adenylyltransferase, EC 2.7.7.27
   ATP + D-Glucose 1-phosphate + H+ -> ADPglucose + Diphosphate  (cytosol)
   Genes: WP_035932235.1 or WP_035933389.1

22. Glycogen synthase (ADPGlc), EC 2.4.1.21
   ADPglucose -> ADP + Glycogen + H+  (cytosol)

Subsystem: Glycolysis / Gluconeogenesis